MapMan bin: Protein modification > phosphorylation > CK protein kinase activities
Species: Solanum tuberosum
Database: MapMan bin assignment (Mercator4 v7, UniTato)
Identifier: 18.4.2
Parent bin: Protein modification > phosphorylation
Child terms with annotated genes: Protein modification > phosphorylation > CK protein kinase activities > CKL protein kinase (12); 18 > 4 > 2 > 2 (5)

Protein modification > phosphorylation > CK protein kinase activities > CKL protein kinase (12):
Soltu.DM.06G001420, Soltu.DM.03G036610, Soltu.DM.12G025150, Soltu.DM.05G016000, Soltu.DM.06G034220, Soltu.DM.09G021290, Soltu.DM.09G026830, Soltu.DM.06G014530, Soltu.DM.06G022480, Soltu.DM.07G011920, Soltu.DM.08G015390, Soltu.DM.09G026840

18 > 4 > 2 > 2 (5):
- Soltu.DM.01G001650
- Soltu.DM.12G000160
- Soltu.DM.12G004540
- Soltu.DM.11G023800
- Soltu.DM.10G026690
